MapMan bin: Cellular respiration > oxidative phosphorylation > ATP synthase complex > assembly > chaperone (ATP11)
Species: Quercus lobata
Database: MapMan bin assignment (PLAZA 5.0)
Identifier: 2.4.6.3.2
Parent bin: Cellular respiration > oxidative phosphorylation > ATP synthase complex > assembly

Genes assigned to this bin (1):
- QL04p069154
